Pathway: Pyruvate metabolism - Aspergillus fischeri
KEGG pathway nfi00620
Organism: Aspergillus fischeri (Eukaryotes > Fungi > Ascomycetes > Eurotiomycetes)
Derived from the reference map by orthology, which does not show that the pathway is active here.
Class: Metabolism > Carbohydrate metabolism

Pyruvate oxidation, pyruvate => acetyl-CoA (module M00307, complete in this genome)
Step 1: Pyruvate + Thiamin diphosphate => 2-(alpha-Hydroxyethyl)thiamine diphosphate. Pyruvate + Thiamin diphosphate <=> 2-(alpha-Hydroxyethyl)thiamine diphosphate + CO2 (R00014, EC 1.2.4.1). Catalysed by pyruvate dehydrogenase E1 component subunit alpha: NFIA_017730, NFIA_081600; pyruvate dehydrogenase E1 component subunit beta: NFIA_006440.
Step 2: 2-(alpha-Hydroxyethyl)thiamine diphosphate + Enzyme N6-(lipoyl)lysine <=> [Dihydrolipoyllysine-residue acetyltransferase] S-acetyldihydrolipoyllysine + Thiamin diphosphate (R03270, EC 1.2.4.1). Catalysed by pyruvate dehydrogenase E1 component subunit alpha: NFIA_017730, NFIA_081600; pyruvate dehydrogenase E1 component subunit beta: NFIA_006440.
Step 3: [Dihydrolipoyllysine-residue acetyltransferase] S-acetyldihydrolipoyllysine <=> Acetyl-CoA + Enzyme N6-(dihydrolipoyl)lysine. Acetyl-CoA + Enzyme N6-(dihydrolipoyl)lysine <=> CoA + [Dihydrolipoyllysine-residue acetyltransferase] S-acetyldihydrolipoyllysine (R02569, EC 2.3.1.12). Catalysed by pyruvate dehydrogenase E2 component (dihydrolipoyllysine-residue acetyltransferase): NFIA_026950.
- Alternative to steps 1-3: Pyruvate => Acetyl-CoA. Pyruvate + CoA + NAD+ <=> Acetyl-CoA + CO2 + NADH + H+ (R00209, EC 1.2.1.104). Catalysed by pyruvate dehydrogenase E1 component subunit alpha: NFIA_017730, NFIA_081600; pyruvate dehydrogenase E1 component subunit beta: NFIA_006440; dihydrolipoyl dehydrogenase: NFIA_034470; pyruvate dehydrogenase E2 component (dihydrolipoyllysine-residue acetyltransferase): NFIA_026950.
Step 4: Enzyme N6-(dihydrolipoyl)lysine <=> Enzyme N6-(lipoyl)lysine. Enzyme N6-(dihydrolipoyl)lysine + NAD+ <=> Enzyme N6-(lipoyl)lysine + NADH + H+ (R07618, EC 1.8.1.4). Catalysed by dihydrolipoyl dehydrogenase: NFIA_034470.

Further reactions
- (S)-Malate <=> Pyruvate + CO2. (S)-Malate + NADP+ <=> Pyruvate + CO2 + NADPH + H+ (R00216, EC 1.1.1.40). Catalysed by malate dehydrogenase (oxaloacetate-decarboxylating)(NADP+): NFIA_083930.
- Acetyl phosphate <=> Acetate. ATP + Acetate <=> ADP + Acetyl phosphate (R00315, EC 2.7.2.1). Catalysed by acetate kinase: NFIA_066500.
- Oxaloacetate <=> (S)-Malate. (S)-Malate + NAD+ <=> Oxaloacetate + NADH + H+ (R00342, EC 1.1.1.37). Catalysed by malate dehydrogenase: NFIA_026980, NFIA_051790.
- Phosphoenolpyruvate => Pyruvate. ATP + Pyruvate <=> ADP + Phosphoenolpyruvate (R00200, EC 2.7.1.40). Catalysed by pyruvate kinase: NFIA_053110.
- Acetyl-CoA => Acetate. Acetyl-CoA + H2O <=> CoA + Acetate (R00227, EC 3.1.2.1). Catalysed by acetyl-CoA hydrolase: NFIA_098300.
- Acetate <=> Acetyl adenylate. ATP + Acetate <=> Diphosphate + Acetyl adenylate (R00316, EC 6.2.1.1). Catalysed by acetyl-CoA synthetase: NFIA_105020.
- Acetyl adenylate <=> Acetyl-CoA. Acetyl adenylate + CoA <=> AMP + Acetyl-CoA (R00236, EC 6.2.1.1). Catalysed by acetyl-CoA synthetase: NFIA_105020.
- Acetyl-CoA => Acetoacetyl-CoA. 2 Acetyl-CoA <=> CoA + Acetoacetyl-CoA (R00238, EC 2.3.1.9). Catalysed by acetyl-CoA C-acetyltransferase: NFIA_060080, NFIA_096700.
- Acetyl-CoA => (R)-2-Hydroxybutane-1,2,4-tricarboxylate. Acetyl-CoA + H2O + 2-Oxoglutarate <=> (R)-2-Hydroxybutane-1,2,4-tricarboxylate + CoA (R00271, EC 2.3.3.14). Catalysed by homocitrate synthase: NFIA_105610.
- Acetyl-CoA => (S)-Malate. (S)-Malate + CoA <=> Acetyl-CoA + H2O + Glyoxylate (R00472, EC 2.3.3.9). Catalysed by malate synthase: NFIA_050050.
- (S)-Malate <=> Pyruvate. (S)-Malate + NAD+ <=> Pyruvate + CO2 + NADH + H+ (R00214, EC 1.1.1.38). Catalysed by malate dehydrogenase (oxaloacetate-decarboxylating): NFIA_115160.
- Pyruvate => Oxaloacetate. ATP + Pyruvate + HCO3- <=> ADP + Orthophosphate + Oxaloacetate (R00344, EC 6.4.1.1). Catalysed by pyruvate carboxylase: NFIA_108470.
- Acetyl-CoA => Malonyl-CoA. ATP + Acetyl-CoA + HCO3- <=> ADP + Orthophosphate + Malonyl-CoA (R00742, EC 6.4.1.2). Catalysed by acetyl-CoA carboxylase / biotin carboxylase 1: NFIA_084280.
- Acetyl-CoA => alpha-Isopropylmalate. alpha-Isopropylmalate + CoA <=> Acetyl-CoA + 3-Methyl-2-oxobutanoic acid + H2O (R01213, EC 2.3.3.13). Catalysed by 2-isopropylmalate synthase: NFIA_010410.
- (R)-Lactate => Pyruvate. (R)-Lactate + 2 Ferricytochrome c <=> Pyruvate + 2 Ferrocytochrome c + 2 H+ (R00197, EC 1.1.2.4). Catalysed by D-lactate dehydrogenase (cytochrome): NFIA_070430, NFIA_115280.
- Pyruvate => (R)-Lactate. Pyruvate + (R)-2-Hydroxyglutarate <=> (R)-Lactate + 2-Oxoglutarate (R11593, EC 1.1.99.40). Catalysed by (R)-2-hydroxyglutarate---pyruvate transhydrogenase: NFIA_039880.
- (R)-Lactate <=> Pyruvate. (R)-Lactate + NAD+ <=> Pyruvate + NADH + H+ (R00704, EC 1.1.1.28). Catalysed by D-lactate dehydrogenase: NFIA_008330.
- Oxaloacetate <=> Phosphoenolpyruvate. ATP + Oxaloacetate <=> ADP + Phosphoenolpyruvate + CO2 (R00341, EC 4.1.1.49). Catalysed by phosphoenolpyruvate carboxykinase (ATP): NFIA_053390.
- Phosphoenolpyruvate => Pyruvate. Nucleoside triphosphate + Pyruvate <=> NDP + Phosphoenolpyruvate (R02320, EC 2.7.1.40). Catalysed by pyruvate kinase: NFIA_053110.
- (S)-Malate <=> Fumarate. (S)-Malate <=> Fumarate + H2O (R01082, EC 4.2.1.2). Catalysed by fumarate hydratase, class II: NFIA_048750.
- (S)-Lactate => Pyruvate. (S)-Lactate + 2 Ferricytochrome c <=> Pyruvate + 2 Ferrocytochrome c + 2 H+ (R00196, EC 1.1.2.3). Catalysed by L-lactate dehydrogenase (cytochrome): NFIA_017510, NFIA_030340, NFIA_109210.
- (S)-Lactate => Acetate. (S)-Lactate + Oxygen <=> Acetate + CO2 + H2O (R00319, EC 1.13.12.4). Catalysed by lactate 2-monooxygenase: NFIA_049040, NFIA_098780.
- Ethanol <=> Acetaldehyde. Ethanol + NADP+ <=> Acetaldehyde + NADPH + H+ (R00746, EC 1.1.1.2). Catalysed by alcohol dehydrogenase (NADP+): NFIA_015880, NFIA_065400, NFIA_096110, NFIA_114710.
- Acetaldehyde <=> Acetate. Acetaldehyde + NAD+ + H2O <=> Acetate + NADH + H+ (R00710, EC 1.2.1.3). Catalysed by aldehyde dehydrogenase (NAD+): NFIA_032990, NFIA_041770, NFIA_057120, NFIA_095930, NFIA_107580, NFIA_113710.
- Ethanol <=> Acetaldehyde. Ethanol + NAD+ <=> Acetaldehyde + NADH + H+ (R00754, EC 1.1.1.1). Catalysed by S-(hydroxymethyl)glutathione dehydrogenase / alcohol dehydrogenase: NFIA_033340; alcohol dehydrogenase, propanol-preferring: NFIA_025350, NFIA_036880, NFIA_045020, NFIA_081330, NFIA_086270, NFIA_113720.
- (R)-S-Lactoylglutathione => (R)-Lactate. (R)-S-Lactoylglutathione + H2O <=> Glutathione + (R)-Lactate (R01736, EC 3.1.2.6). Catalysed by hydroxyacylglutathione hydrolase: NFIA_074320.
- (R)-S-Lactoylglutathione <=> Methylglyoxal. (R)-S-Lactoylglutathione <=> Glutathione + Methylglyoxal (R02530, EC 4.4.1.5). Catalysed by lactoylglutathione lyase: NFIA_053640, NFIA_061690, NFIA_088750.

Modules complete in this genome
- Pyruvate oxidation, pyruvate => acetyl-CoA (M00307)
